One subsystem of EMBL GEMs Nocardia arizonensis W9405, a genome-scale metabolic model of Nocardia arizonensis W9405: 5 reactions and 9 genes.
The model file names no subsystems; reactions are grouped by the subsystem or pathway that their identifiers have in BiGG, VMH, KEGG or MetaCyc, so a group may be only a fragment of its pathway.

- L-Alanine <=> D-Alanine in the cytosol. Alanine racemase (EC 5.1.1.1), encoded by WP_082393444.1.
- 2-Oxoglutarate + L-Alanine <=> L-Glutamate + Pyruvate in the cytosol. L-alanine transaminase (EC 2.6.1.2), encoded by WP_054813211.1 or WP_054816337.1.
- 2-Oxoglutarate + L-Aspartate <=> L-Glutamate + Oxaloacetate in the cytosol. Aspartate transaminase (EC 2.6.1.1), encoded by WP_054815502.1 or WP_054815671.1 or WP_054816557.1.
- L-Aspartate + ATP + L-Glutamine + H2O => AMP + L-Asparagine + L-Glutamate + H+ + Diphosphate in the cytosol. Asparagine synthase (glutamine-hydrolysing) (EC 6.3.5.4), encoded by WP_054813257.1 or WP_054816626.1.
- L-Aspartate + H2O + O2 => Hydrogen peroxide + Ammonium + Oxaloacetate in the cytosol. L-aspartate oxidase (EC 1.4.3.2), encoded by WP_054811373.1.

Genes: WP_082393444.1, WP_054813211.1, WP_054816337.1, WP_054813257.1, WP_054816626.1, WP_054811373.1, WP_054815502.1, WP_054815671.1, WP_054816557.1

Subsystem: Alanine and Aspartate Metabolism